One subsystem of EMBL GEMs Marinobacterium rhizophilum DSM 18822, a genome-scale metabolic model of Marinobacterium rhizophilum DSM 18822: 12 reactions and 11 genes.
The model file names no subsystems; reactions are grouped by the subsystem or pathway that their identifiers have in BiGG, VMH, KEGG or MetaCyc, so a group may be only a fragment of its pathway.

- Sedoheptulose 1,7-bisphosphate <=> Dihydroxyacetone phosphate + D-Erythrose 4-phosphate in the cytosol. Sedoheptulose 1,7-bisphosphate D-glyceraldehyde-3-phosphate-lyase (EC 4.1.2.13), encoded by WP_026291911.1.
- Glyceraldehyde 3-phosphate + Sedoheptulose 7-phosphate <=> D-Erythrose 4-phosphate + D-Fructose 6-phosphate in the cytosol. Transaldolase (EC 2.2.1.2), encoded by WP_020679912.1 or WP_020683190.1.
- D-Erythrose 4-phosphate + D-Xylulose 5-phosphate <=> D-Fructose 6-phosphate + Glyceraldehyde 3-phosphate in the cytosol. Transketolase (EC 2.2.1.1), encoded by WP_026291380.1.
- Alpha-D-Ribose 5-phosphate + D-Xylulose 5-phosphate <=> Glyceraldehyde 3-phosphate + Sedoheptulose 7-phosphate in the cytosol. Transketolase (EC 2.2.1.1), encoded by WP_026291380.1.
- D-Glucose 6-phosphate + NADP+ <=> 6-phospho-D-glucono-1,5-lactone + H+ + NADPH in the cytosol. Glucose 6-phosphate dehydrogenase (EC 1.1.1.49), encoded by WP_020681425.1.
- 6-phospho-D-glucono-1,5-lactone + H2O => 6-Phospho-D-gluconate + H+ in the cytosol. 6-phosphogluconolactonase (EC 3.1.1.31), encoded by WP_040879736.1.
- 6-Phospho-D-gluconate => 2-Dehydro-3-deoxy-D-gluconate 6-phosphate + H2O in the cytosol. 6-phosphogluconate dehydratase (EC 4.2.1.12), encoded by WP_020681260.1.
- 2-Dehydro-3-deoxy-D-gluconate 6-phosphate => Glyceraldehyde 3-phosphate + Pyruvate in the cytosol. 2-dehydro-3-deoxy-phosphogluconate aldolase (EC 4.1.2.55), encoded by WP_026291685.1.
- D-Glucose 6-phosphate <=> Beta D glucose 6 phosphate in the cytosol. Glucose 6 phosphate isomerase (EC 5.3.1.9), encoded by WP_020682476.1.
- NADP+ + Beta D glucose 6 phosphate => 6-phospho-D-glucono-1,5-lactone + H+ + NADPH in the cytosol. Beta-D-Glucose-6-phosphate NADP+ 1-oxoreductase (EC 1.1.1.49), encoded by WP_020681425.1.
- Alpha-D-Ribose 5-phosphate <=> D-Ribulose 5-phosphate in the cytosol. Ribose-5-phosphate isomerase (EC 5.3.1.6), encoded by WP_020682414.1.
- D-Ribulose 5-phosphate <=> D-Xylulose 5-phosphate in the cytosol. Ribulose 5-phosphate 3-epimerase (EC 5.1.3.1), encoded by WP_020681687.1.

Genes: WP_026291685.1, WP_020681260.1, WP_026291911.1, WP_020681425.1, WP_020682476.1, WP_040879736.1, WP_020681687.1, WP_020682414.1, WP_020679912.1, WP_020683190.1, WP_026291380.1

Subsystem: Pentose phosphate pathway